MapMan bin: Vesicle trafficking > post-Golgi trafficking > clathrin coated vesicle (CCV) machinery > AP-3 cargo adaptor complex > large subunit delta (AP3D)
Species: Coffea canephora
Database: MapMan bin assignment (PLAZA 5.0)
Identifier: 22.3.1.4.1
Parent bin: Vesicle trafficking > post-Golgi trafficking > clathrin coated vesicle (CCV) machinery > AP-3 cargo adaptor complex

Genes assigned to this bin (1):
- Cc04_g07000
